Organism: Kineobactrum sediminis. Proteins placed by automatic annotation (unreviewed entries).

Member: ribonucleoside-diphosphate reductase (EC 1.17.4.1). Genes: CWI75_01690 (A0A2N5Y6R4), CWI75_01695 (A0A2N5Y6U6)
  a 2'-deoxyribonucleoside 5'-diphosphate + [thioredoxin]-disulfide + H2O = a ribonucleoside 5'-diphosphate + [thioredoxin]-dithiol [RHEA:23252]

Pathway: DNA replication (genetic information processing) in Kineobactrum sediminis.
